Threonine and Lysine Metabolism in Alicyclobacillus acidiphilus NBRC 100859
Subsystem of EMBL GEMs Alicyclobacillus acidiphilus NBRC 100859, a genome-scale metabolic model of Alicyclobacillus acidiphilus NBRC 100859. It holds 14 reactions and 16 genes.
The model file names no subsystems; reactions are grouped by the subsystem or pathway that their identifiers have in BiGG, VMH, KEGG or MetaCyc, so a group may be only a fragment of its pathway.

1. Aspartate kinase (ASPK), EC 2.7.2.4
   L-Aspartate + ATP <-> 4-Phospho-L-aspartate + ADP  (cytosol)
   Genes: WP_067617067.1 or WP_067620653.1

2. Aspartate-semialdehyde dehydrogenase (ASAD), EC 1.2.1.11
   L-Aspartate 4-semialdehyde + NADP+ + Phosphate <-> 4-Phospho-L-aspartate + H+ + NADPH  (cytosol)
   Genes: WP_067617070.1

3. L-allo-threonine dehydrogenase (ATHRDHr), EC 1.1.1.381
   L-Allo-threonine + NADP+ <-> L-2-Amino-3-oxobutanoate + H+ + NADPH  (cytosol)
   Genes: WP_067618852.1

4. Homoserine dehydrogenase (NADPH) (HSDy), EC 1.1.1.3
   L-Homoserine + NADP+ <-> L-Aspartate 4-semialdehyde + H+ + NADPH  (cytosol)
   Genes: WP_067618157.1

5. Dihydrodipicolinate synthase (DHDPS)
   L-Aspartate 4-semialdehyde + Pyruvate -> 2,3-Dihydrodipicolinate + H+ + 2 H2O  (cytosol)
   Genes: WP_067617063.1

6. Dihydrodipicolinate reductase (NADPH) (DHDPRy), EC 1.3.1.26
   2,3-Dihydrodipicolinate + H+ + NADPH -> NADP+ + 2,3,4,5-Tetrahydrodipicolinate  (cytosol)
   Genes: WP_083511463.1

7. Tetrahydrodipicolinate succinylase (THDPS), EC 2.3.1.117
   H2O + Succinyl-CoA + 2,3,4,5-Tetrahydrodipicolinate -> CoA + N-Succinyl-2-L-amino-6-oxoheptanedioate  (cytosol)

8. Succinyldiaminopimelate transaminase (SDPTA), EC 2.6.1.17
   2-Oxoglutarate + N-Succinyl-LL-2,6-diaminoheptanedioate <-> L-Glutamate + N-Succinyl-2-L-amino-6-oxoheptanedioate  (cytosol)
   Genes: WP_067620631.1

9. Homoserine kinase (HSK), EC 2.7.1.39
   ATP + L-Homoserine -> ADP + H+ + O-Phospho-L-homoserine  (cytosol)
   Genes: WP_067619360.1

10. Threonine synthase (THRS), EC 4.2.3.1
   H2O + O-Phospho-L-homoserine -> Phosphate + L-Threonine  (cytosol)
   Genes: WP_067619363.1

11. Succinyl-diaminopimelate desuccinylase (SDPDS), EC 3.5.1.18
   H2O + N-Succinyl-LL-2,6-diaminoheptanedioate -> LL-2,6-Diaminoheptanedioate + Succinate  (cytosol)
   Genes: WP_067621508.1 or WP_067622794.1 or WP_083511428.1

12. Diaminopimelate epimerase (DAPE), EC 5.1.1.7
   LL-2,6-Diaminoheptanedioate <-> Meso-2,6-Diaminoheptanedioate  (cytosol)
   Genes: WP_067617379.1

13. Diaminopimelate decarboxylase (DAPDC), EC 4.1.1.20
   Meso-2,6-Diaminoheptanedioate + H+ -> CO2 + L-Lysine  (cytosol)
   Genes: WP_083511563.1

14. Lysine decarboxylase (LYSDC), EC 4.1.1.18
   H+ + L-Lysine -> 1,5-Diaminopentane + CO2  (cytosol)
   Genes: WP_067621282.1